AMP biosynthesis via salvage pathway in Pseudorhizobium flavum

Class: Purine metabolism. Proteins placed by automatic annotation (unreviewed entries).

Sub-pathway: AMP from ADP
Step 1 of 1: adenylate kinase (EC 2.7.4.3). Genes: adk (HNQ75_001246, A0A7W9YVR3)
  AMP + ATP = 2 ADP [RHEA:12973]

Sub-pathway: AMP from adenine
Step 1 of 1: adenine phosphoribosyltransferase (EC 2.4.2.7). Genes: apt (HNQ75_000424, A0A7W9YWL1)
  AMP + diphosphate = 5-phospho-alpha-D-ribose 1-diphosphate + adenine [RHEA:16609]
